Organism: Durio zibethinus
Source: MapMan bin assignment (PLAZA 5.0)

Genes assigned to this bin (1):
- Duzib235G0192

MapMan bin: Multi-process regulation > phosphatidylinositol and inositol phosphate system > degradation > inositol-phosphate monophosphatase (IMPL)
Identifier: 27.5.2.2
Parent bin: Multi-process regulation > phosphatidylinositol and inositol phosphate system > degradation
